Threonine biosynthesis in Carnobacterium maltaromaticum LMA28

Genome GCF_000317975.2 (Bacilli); 3 of 3 orthologous groups present.

- ThrB, Homoserine kinase (COG0083; EC 2.7.1.39): BN424_RS11335 (WP_015076960.1, 290 aa)
- SrkA, Homoserine kinase (COG2334; EC 2.7.1.39): BN424_RS17175 (WP_015077930.1, 332 aa)
- ThrC, Threonine synthase (COG0498; EC 4.2.3.1): BN424_RS01345 (WP_015075329.1, 497 aa)
